# Coronavirus disease - COVID-19 - Delphinus delphis (saddleback dolphin)
KEGG pathway ddp05171
Organism: Delphinus delphis (saddleback dolphin) (Eukaryotes > Animals > Mammals > Artiodactyla)
Projected from a reference pathway through KEGG orthologs, so not all of it need apply to this organism.
Class: Human Diseases > Infectious disease: viral

Interactions and regulation (reference wiring, genes placed by orthology)
  Key: -> activation, -| inhibition, => induced expression, =| repressed expression, --- binding, -+- dissociation, ..> indirect effect, -/- lost interaction, ... state change.
  Angiotensin II -> AGTR1
  ACE2 -/- Angiotensin (1-7)
  Angiotensin (1-7) -/- MAS1
  CYBB -> Superoxide/Hydrogen peroxide
  Superoxide/Hydrogen peroxide -> NFKB1/RELA
  NFKB1/RELA => TNF; IL6; IL1B; IL12A/IL12B; 132428993 [MMP3]; 132428994 [MMP1]; 132415303 [CCL2]; CXCL8
  TNF -> TNFRSF1A
  TNFRSF1A -> NFKBIA/NFKBIB (indirect effect)
  HBEGF -> EGFR
  ADAM17 -> TNF; HBEGF; IL6R
  RNA -/- the complex of RPS2 group (RPS2, RPS3A, RPS5, RPS8, RPS9, RPS10, RPS11, RPS13, RPS14, RPS15, RPS16, RPS17, RPS18, RPS19, RPS20, RPS21, RPS23, RPS24, RPS26, RPS27A, RPS28, RPS29, FAU, 132439616 [RP-S2e], 132438997 [RP-S3Ae], 132436820 [RP-S5e], 132437361 [RP-S6e], 132431669 [RP-S11e], 132424151 [RP-S14e], 132424578 [RP-S15e], 132419363 [RP-S17e], 132438750 [RP-S19e], 132415831 [RP-S20e], 132417870 [RP-S23e], 132425131 [RP-S24e], 132433681 [RP-S27Ae], 132439676 [RP-S27Ae], 132431779 [RP-S29e]) + RPL3 group (RPL3, RPL3L, RPL4, RPL6, RPL7A, RPL8, RPL9, RPL10, RPL10L, RPL10A, RPL11, RPL13, RPL13A, RPL14, RPL15, RPL18, RPL18A, RPL19, RPL23, RPL23A, RSL24D1, RPL24, RPL26, RPL26L1, RPL27, RPL28, RPL29, RPL30, RPL32, RPL35, RPL35A, RPL37, RPL37A, RPL38, UBA52, RPLP0, RPLP2, 132440161 [RP-L3e], 132424696 [RP-L9e], 132415119 [RP-L10e], 132426233 [RP-L19e], 132422453 [RP-L23Ae], 132438621 [RP-L27e], 138413874 [RP-L27Ae], 132438845 [RP-L31e], 132440245 [RP-L35e], 132425272 [RP-L35Ae], 132414958 [RP-L37Ae], 132419819 [RP-LP1], 132426531 [RP-LP1], 132429517 [RP-LP1])
  IL6 -> IL6R
  IL6R -> IL6ST
  IL6ST -> JAK1
  JAK1 -> STAT3
  STAT3 -> NFKB1/RELA
  IL6 -> the complex of IL6R + IL6ST
  the complex of IL6R + IL6ST -> JAK1
  132421205 [IGH] --- FCGR2A
  FCGR2A -> SYK
  FCGR2A -> MAPK1 group (MAPK1, MAPK3, MAPK13, MAPK14, MAPK12, MAPK11) (indirect effect)
  SYK -> PIK3CA group (PIK3CA, PIK3CB, PIK3CD, PIK3R3, PIK3R2, PIK3R1); PLCG1/PLCG2
  PLCG1/PLCG2 -> Diacylglycerol
  Diacylglycerol -> PRKCA/PRKCB/PRKCG
  TLR2/TLR4 -> MYD88
  MYD88 -> IRAK4
  IRAK4 -> TRAF6
  TRAF6 -> the complex of MAP3K7 + TAB2
  TLR7/TLR8 -> IRAK4
  TLR3 -> TRAF3
  TRAF3 -> the complex of IKBKE + TBK1
  the complex of IKBKE + TBK1 -> IRF3 (phosphorylation)
  IRF3 => 132426677 [IFNA] group (132426677 [IFNA], 132426679 [IFNA], 132427375 [IFNA], 132427380 [IFNA], 132427381 [IFNA], 132427382 [IFNA], 132427383 [IFNA], 132427395 [IFNA], 132427396 [IFNA], 132427397 [IFNA], 132427402 [IFNA], 132427403 [IFNA]); IFNB1
  MAP3K7 -> MAPK9/MAPK8 (indirect effect)
  MAP3K7 -> CHUK/IKBKB/IKBKG (phosphorylation)
  MAPK9/MAPK8 -> JUN/FOS (phosphorylation)
  CHUK/IKBKB/IKBKG phosphorylates NFKBIB/NFKBIA
  NFKB1/RELA => NLRP3
  ISG15 --- IFIH1
  IFIH1 -> MAVS
  MAVS -> TRAF3
  RIGI -> MAVS
  132428987 [CASP1] -> IL1B
  ISG15 --- IRF3
  CGAS -> Cyclic GMP-AMP
  TBK1 -> IRF3
  IFNAR1/IFNAR2 --- JAK1/TYK2
  JAK1/TYK2 -> STAT1; STAT2 (phosphorylation)
  STAT2 --- IRF9
  IRF9 => ADAR; 132436397 [OAS]; 132423939 [MX]; EIF2AK2
  STAT1 --- IRF9
  132421205 [IGH] --- C1QA group (C1QA, C1QB, C1R, C1S)
  C1QA group -> C2; 132432599 [C4]
  CFB -> C3
  C3 -> C3AR1
  C5 -> C5 group (C5, C6, C7, C8A, C8B, C8G, C9); C5AR1
  C5AR1 -> SELP; VWF (indirect effect)
  C6 group (C6, C7, C8A, C8B, C8G, C9) -> C5 group
  MBL2/132439891 [MBL] -> MASP1/MASP2
  MASP1/MASP2 -> MASP1; F2
  MASP1 -> CFD
  CFD -> C3
  F2 -> F13A1/F13B

Genes
  PIK3CA (132424916): (RefSeq) phosphatidylinositol 4,5-bisphosphate 3-kinase catalytic subunit alpha isoform [K00922; EC 2.7.1.153]
  PIK3CB (132425021): (RefSeq) phosphatidylinositol 4,5-bisphosphate 3-kinase catalytic subunit beta isoform [K00922; EC 2.7.1.153]
  PIK3CD (132426919): (RefSeq) phosphatidylinositol 4,5-bisphosphate 3-kinase catalytic subunit delta isoform [K00922; EC 2.7.1.153]
  PLCG1 (132437548): (RefSeq) 1-phosphatidylinositol 4,5-bisphosphate phosphodiesterase gamma-1 isoform X1 [K01116; EC 3.1.4.11]
  132414817: angiotensin-converting enzyme [K01283; EC 3.4.15.1]
  ACE (132414942): (RefSeq) LOW QUALITY PROTEIN: angiotensin-converting enzyme [K01283; EC 3.4.15.1]
  F2 (132429910): (RefSeq) prothrombin [K01313; EC 3.4.21.5]
  C1R (132433469): (RefSeq) complement C1r subcomponent isoform X2 [K01330; EC 3.4.21.41]
  C1S (132433468): (RefSeq) complement C1s subcomponent [K01331; EC 3.4.21.42]
  C2 (132432608): (RefSeq) complement C2 [K01332; EC 3.4.21.43]
  CFD (132421704): (RefSeq) complement factor D [K01334; EC 3.4.21.46]
  CFB (132432607): (RefSeq) complement factor B [K01335; EC 3.4.21.47]
  132428987: caspase-1 [K01370; EC 3.4.22.36]
  132428994: interstitial collagenase [K01388; EC 3.4.24.7]
  132428993: stromelysin-1-like [K01394; EC 3.4.24.17]
  NFKB1 (132425770): nuclear factor NF-kappa-B p105 subunit [K02580]
  NFKBIB (132416964): NF-kappa-B inhibitor beta [K02581]
  PIK3R3 (132420358): phosphoinositide-3-kinase regulatory subunit alpha/beta/delta [K02649]
  PIK3R2 (132422912): phosphoinositide-3-kinase regulatory subunit alpha/beta/delta [K02649]
  PIK3R1 (132423528): phosphoinositide-3-kinase regulatory subunit alpha/beta/delta [K02649]
  PRKCA (132414178): (RefSeq) protein kinase C alpha type [K02677; EC 2.7.11.13]
  RPL10A (132432061): large subunit ribosomal protein L10Ae [K02865]
  132415119: large subunit ribosomal protein L10e [K02866]
  RPL10 (132418435): large subunit ribosomal protein L10e [K02866]
  RPL10L (132419566): large subunit ribosomal protein L10e [K02866]
  RPL11 (132428300): large subunit ribosomal protein L11e [K02868]
  RPL13A (132416489): large subunit ribosomal protein L13Ae [K02872]
  RPL13 (132415761): large subunit ribosomal protein L13e [K02873]
  RPL14 (132432209): large subunit ribosomal protein L14e [K02875]
  RPL15 (132425127): large ribosomal subunit protein eL15 [K02877]
  RPL18A (132422915): large subunit ribosomal protein L18Ae [K02882]
  RPL18 (132415953): large subunit ribosomal protein L18e [K02883]
  RPL19 (132414620): large subunit ribosomal protein L19e [K02885]
  132426233: large subunit ribosomal protein L19e [K02885]
  RPL23A (132414066): large subunit ribosomal protein L23Ae [K02893]
  132422453: large subunit ribosomal protein L23Ae [K02893]
  RPL23 (132415314): large subunit ribosomal protein L23e [K02894]
  RSL24D1 (132420984): large subunit ribosomal protein L24e [K02896]
  RPL24 (132424663): large subunit ribosomal protein L24e [K02896]
  RPL26 (132415007): large subunit ribosomal protein L26e [K02898]
  RPL26L1 (132421947): large subunit ribosomal protein L26e [K02898]
  138413874: large ribosomal subunit protein uL15-like [K02900]
  RPL27 (132414693): large subunit ribosomal protein L27e [K02901]
  132438621: large subunit ribosomal protein L27e [K02901]
  RPL28 (132416983): large subunit ribosomal protein L28e [K02903]
  RPL29 (132432351): large subunit ribosomal protein L29e [K02905]
  RPL30 (132413167): large subunit ribosomal protein L30e [K02908]
  132438845: large ribosomal subunit protein eL31-like [K02910]
  RPL32 (132432530): large subunit ribosomal protein L32e [K02912]
  RPL35A (132424112): large subunit ribosomal protein L35Ae [K02917]
  132425272: large subunit ribosomal protein L35Ae [K02917]
  RPL35 (132427075): large subunit ribosomal protein L35e [K02918]
  132440245: large subunit ribosomal protein L35e [K02918]
  132414958: large subunit ribosomal protein L37Ae [K02921]
  RPL37A (132428017): large subunit ribosomal protein L37Ae [K02921]
  RPL37 (132422273): large subunit ribosomal protein L37e [K02922]
  RPL38 (132414145): large subunit ribosomal protein L38e [K02923]
  RPL3 (132434090): large subunit ribosomal protein L3e [K02925]
  RPL3L (132438721): large subunit ribosomal protein L3e [K02925]
  132440161: large subunit ribosomal protein L3e [K02925]
  UBA52 (132422900): ubiquitin-large subunit ribosomal protein L40e [K02927]
  RPL4 (132420884): large subunit ribosomal protein L4e [K02930]
  RPL6 (132435915): large subunit ribosomal protein L6e [K02934]
  RPL7A (132426940): large subunit ribosomal protein L7Ae [K02936]
  RPL8 (132413354): large subunit ribosomal protein L8e [K02938]
  132424696: large subunit ribosomal protein L9e [K02940]
  RPL9 (132426021): large subunit ribosomal protein L9e [K02940]
  RPLP0 (132435928): large subunit ribosomal protein LP0 [K02941]
  132419819: LOW QUALITY PROTEIN: large ribosomal subunit protein P1-like [K02942]
  132426531: large ribosomal subunit protein P1-like isoform X2 [K02942]
  132429517: large ribosomal subunit protein P1-like isoform X2 [K02942]
  RPLP2 (132430189): large subunit ribosomal protein LP2 [K02943]
  RPS10 (132432079): small subunit ribosomal protein S10e [K02947]
  RPS11 (132416490): small subunit ribosomal protein S11e [K02949]
  132431669: small subunit ribosomal protein S11e [K02949]
  RPS13 (132429803): small subunit ribosomal protein S13e [K02953]
  RPS14 (132423146): small subunit ribosomal protein S14e [K02955]
  132424151: small subunit ribosomal protein S14e [K02955]
  RPS15 (132422559): small subunit ribosomal protein S15e [K02958]
  132424578: small subunit ribosomal protein S15e [K02958]
  RPS16 (132416759): small subunit ribosomal protein S16e [K02960]
  132419363: small subunit ribosomal protein S17e [K02962]
  RPS17 (132419727): small subunit ribosomal protein S17e [K02962]
  RPS18 (132432103): small subunit ribosomal protein S18e [K02964]
  RPS19 (132415776): small subunit ribosomal protein S19e [K02966]
  132438750: small subunit ribosomal protein S19e [K02966]
  132415831: small subunit ribosomal protein S20e [K02969]
  RPS20 (132440444): small subunit ribosomal protein S20e [K02969]
  RPS21 (132438425): small subunit ribosomal protein S21e [K02971]
  132417870: small subunit ribosomal protein S23e [K02973]
  RPS23 (132423448): small subunit ribosomal protein S23e [K02973]
  132425131: small subunit ribosomal protein S24e [K02974]
  RPS24 (132439904): small subunit ribosomal protein S24e [K02974]
  RPS26 (132433762): small subunit ribosomal protein S26e [K02976]
  132433681: ubiquitin-ribosomal protein eS31 fusion protein-like [K02977]
  RPS27A (132434901): ubiquitin-ribosomal protein eS31 fusion protein [K02977]
  132439676: ubiquitin-ribosomal protein eS31 fusion protein-like [K02977]
  RPS28 (132422726): small subunit ribosomal protein S28e [K02979]
  RPS29 (132420304): small subunit ribosomal protein S29e [K02980]
  132431779: small subunit ribosomal protein S29e [K02980]
  RPS2 (132437907): small subunit ribosomal protein S2e [K02981]
  132439616: small subunit ribosomal protein S2e [K02981]
  FAU (132429268): small subunit ribosomal protein S30e [K02983]
  RPS3A (132425817): small subunit ribosomal protein S3Ae [K02984]
  132438997: small subunit ribosomal protein S3Ae [K02984]
  RPS5 (132415869): small subunit ribosomal protein S5e [K02989]
  132436820: small subunit ribosomal protein S5e [K02989]
  132437361: small ribosomal subunit protein eS6-like [K02991]
  RPS8 (132431385): small subunit ribosomal protein S8e [K02995]
  RPS9 (132415924): small subunit ribosomal protein S9e [K02997]
  TNF (132431776): tumor necrosis factor [K03156]
  TNFRSF1A (132433434): tumor necrosis factor receptor superfamily member 1A isoform X1 [K03158]
  TRAF3 (132419973): TNF receptor-associated factor 3 [K03174]
  TRAF6 (132429876): (RefSeq) TNF receptor-associated factor 6 isoform X1 [K03175; EC 2.3.2.27]
  VWF (132433430): von Willebrand factor [K03900]
  FGA (132425830): fibrinogen alpha chain [K03903]
  FGB (132425829): fibrinogen beta chain [K03904]
  FGG (132425831): fibrinogen gamma chain [K03905]
  F13B (132415407): coagulation factor XIII B polypeptide [K03906]
  F13A1 (132431827): (RefSeq) coagulation factor XIII A chain [K03917; EC 2.3.2.13]
  C1QA (132414425): complement C1q subcomponent subunit A [K03986]
  C1QB (132414596): complement C1q subcomponent subunit B [K03987]
  132432599: complement component 4 [K03989]
  C3 (132422695): complement component 3 [K03990]
  MBL2 (132439368): mannose-binding lectin [K03991]
  132439891: mannose-binding lectin [K03991]
  MASP1 (132424838): mannan-binding lectin serine protease 1 [K03992; EC 3.4.21.-]
  MASP2 (132427036): (RefSeq) mannan-binding lectin serine protease 2 isoform X1 [K03993; EC 3.4.21.104]
  C5 (132427107): complement component 5 [K03994]
  C6 (132423609): complement component 6 [K03995]
  C7 (132423611): complement component 7 [K03996]
  C8A (132432413): complement component 8 subunit alpha [K03997]
  C8B (132432408): complement component 8 subunit beta [K03998]
  C8G (132426909): complement component 8 subunit gamma [K03999]
  C9 (132423617): complement component 9 [K04000]
  C3AR1 (132433477): C3a anaphylatoxin chemotactic receptor [K04009]
  C5AR1 (132415802): C5a anaphylatoxin chemotactic receptor 1 [K04010]
  AGTR1 (132425054): angiotensin II receptor type 1 [K04166]
  MAS1 (132437213): proto-oncogene Mas [K04303]
  EGFR (132430855): (RefSeq) epidermal growth factor receptor isoform X1 [K04361; EC 2.7.10.1]
  MAPK1 (132436061): (RefSeq) mitogen-activated protein kinase 1 isoform X1 [K04371; EC 2.7.11.24]
  MAPK3 (132438124): (RefSeq) mitogen-activated protein kinase 3 [K04371; EC 2.7.11.24]
  FOS (132420103): proto-oncogene protein c-fos [K04379]
  TAB2 (132436859): TAK1-binding protein 2 [K04404]
  MAP3K7 (132437051): (RefSeq) mitogen-activated protein kinase kinase kinase 7 isoform X1 [K04427; EC 2.7.11.25]
  MAPK9 (132423002): (RefSeq) mitogen-activated protein kinase 9 isoform X1 [K04440; EC 2.7.11.24]
  MAPK8 (132439873): (RefSeq) mitogen-activated protein kinase 8 isoform X1 [K04440; EC 2.7.11.24]
  MAPK13 (132432049): (RefSeq) mitogen-activated protein kinase 13 isoform X1 [K04441; EC 2.7.11.24]
  MAPK14 (132432051): (RefSeq) mitogen-activated protein kinase 14 isoform X1 [K04441; EC 2.7.11.24]
  MAPK12 (132434173): (RefSeq) mitogen-activated protein kinase 12 isoform X1 [K04441; EC 2.7.11.24]
  MAPK11 (132434174): (RefSeq) mitogen-activated protein kinase 11 isoform X1 [K04441; EC 2.7.11.24]
  JUN (132432422): transcription factor AP-1 [K04448]
  CHUK (132439705): (RefSeq) inhibitor of nuclear factor kappa-B kinase subunit alpha isoform X1 [K04467; EC 2.7.11.10]
  IL1B (132435596): interleukin-1 beta isoform X1 [K04519]
  STAT3 (132414788): signal transducer and activator of transcription 3 [K04692]
  IRF9 (132420398): interferon regulatory factor 9 [K04693]
  MYD88 (132432157): myeloid differentiation primary response protein MyD88 [K04729]
  IRAK4 (132433611): (RefSeq) interleukin-1 receptor-associated kinase 4 isoform X1 [K04733; EC 2.7.11.1]
  NFKBIA (132420335): NF-kappa-B inhibitor alpha [K04734]
  RELA (132430078): transcription factor p65 [K04735]
  IL6R (132437425): interleukin-6 receptor subunit alpha isoform X1 [K05055]
  IL6ST (132423574): interleukin-6 receptor subunit beta [K05060]
  IFNAR1 (132424581): interferon alpha/beta receptor 1 isoform X1 [K05130]
  IFNAR2 (132424582): interferon alpha/beta receptor 2 [K05131]
  TLR3 (132417615): toll-like receptor 3 [K05401]
  TLR7 (132418413): toll-like receptor 7 [K05404]
  IL6 (132430623): interleukin-6 isoform X1 [K05405]
  IL12A (132424233): interleukin-12 subunit alpha isoform X1 [K05406]
  TBK1 (132433852): (RefSeq) serine/threonine-protein kinase TBK1 [K05410; EC 2.7.11.10]
  IRF3 (132417142): interferon regulatory factor 3 [K05411]
  132426677: interferon alpha [K05414]
  132426679: interferon alpha [K05414]
  132427375: interferon alpha [K05414]
  132427380: interferon alpha [K05414]
  132427381: interferon alpha [K05414]
  132427382: interferon alpha [K05414]
  132427383: interferon alpha [K05414]
  132427395: interferon alpha [K05414]
  132427396: interferon alpha [K05414]
  132427397: interferon alpha [K05414]
  132427402: interferon alpha [K05414]
  132427403: interferon alpha [K05414]
  IFNB1 (132426674): interferon beta [K05415]
  CSF3 (132414394): granulocyte colony-stimulating factor [K05423]
  IL12B (132421981): interleukin-12 subunit beta [K05425]
  CSF2 (132422104): granulocyte-macrophage colony-stimulating factor [K05427]
  IL2 (132425596): interleukin-2 [K05429]
  SYK (132427518): (RefSeq) tyrosine-protein kinase SYK isoform X1 [K05855; EC 2.7.10.2]
  PLCG2 (132415852): (RefSeq) 1-phosphatidylinositol 4,5-bisphosphate phosphodiesterase gamma-2 [K05859; EC 3.1.4.11]
  ADAM17 (132435132): (RefSeq) disintegrin and metalloproteinase domain-containing protein 17 isoform X1 [K06059; EC 3.4.24.86]
  FCGR2A (132438842): low affinity immunoglobulin gamma Fc receptor II-a [K06472]
  SELP (132423516): selectin, platelet [K06496]
  NRP1 (132421057): neuropilin 1 [K06724]
  132421205: immunoglobulin heavy chain [K06856]
  IKBKB (132417621): (RefSeq) inhibitor of nuclear factor kappa-B kinase subunit beta isoform X1 [K07209; EC 2.7.11.10]
  IKBKG (132418542): inhibitor of nuclear factor kappa-B kinase subunit gamma [K07210]
  IKBKE (132413677): (RefSeq) inhibitor of nuclear factor kappa-B kinase subunit epsilon [K07211; EC 2.7.11.10]
  HBEGF (132422059): heparin-binding EGF-like growth factor [K08523]
  TMPRSS2 (132423938): (RefSeq) transmembrane protease serine 2 isoform X1 [K09633; EC 3.4.21.122]
  ACE2 (132418264): (RefSeq) angiotensin-converting enzyme 2 [K09708; EC 3.4.17.23]
  CXCL8 (132425411): interleukin-8 [K10030]
  TLR2 (132425827): toll-like receptor 2 [K10159]
  TLR4 (132426530): toll-like receptor 4 [K10160]
  TLR8 (132418414): toll-like receptor 8 [K10170]
  JAK1 (132432582): (RefSeq) tyrosine-protein kinase JAK1 [K11217; EC 2.7.10.2]
  TYK2 (132422755): (RefSeq) non-receptor tyrosine-protein kinase TYK2 isoform X1 [K11219; EC 2.7.10.2]
  STAT1 (132428481): signal transducer and activator of transcription 1 [K11220]
  STAT2 (132433783): signal transducer and activator of transcription 2 [K11221]
  ISG15 (132425969): ubiquitin cross-reactive protein [K12159]
  RIGI (132426701): (RefSeq) LOW QUALITY PROTEIN: antiviral innate immune response receptor RIG-I [K12646; EC 5.6.2.6]
  IFIH1 (132428602): (RefSeq) interferon-induced helicase C domain-containing protein 1 [K12647; EC 5.6.2.6]
  MAVS (132437766): mitochondrial antiviral-signaling protein [K12648]
  132425393: C-X-C motif chemokine 10 [K12671]
  NLRP3 (132421888): NACHT, LRR and PYD domains-containing protein 3 [K12800]
  ADAR (132437527): (RefSeq) LOW QUALITY PROTEIN: double-stranded RNA-specific adenosine deaminase [K12968; EC 3.5.4.37]
  132436397: LOW QUALITY PROTEIN: 2'-5'-oligoadenylate synthase 3-like [K14216; EC 2.7.7.84]
  132415303: C-C motif chemokine 2 [K14624]
  132423939: interferon-induced GTP-binding protein Mx [K14754]
  EIF2AK2 (132434987): (RefSeq) interferon-induced, double-stranded RNA-activated protein kinase isoform X1 [K16195; EC 2.7.11.1]
  CGAS (132437109): (RefSeq) cyclic GMP-AMP synthase [K17834; EC 2.7.7.86]
  PRKCB (132438084): (RefSeq) protein kinase C beta type isoform X1 [K19662; EC 2.7.11.13]
  PRKCG (132416660): (RefSeq) protein kinase C gamma type [K19663; EC 2.7.11.13]
  CYBB (132418810): NADPH oxidase 2 [K21421; EC 1.-.-.-]
